Organism: Erwinia psidii. Proteins placed by automatic annotation (unreviewed entries).

Sub-pathway: glycine from L-serine
Step 1 of 1: glycine hydroxymethyltransferase (EC 2.1.2.1). Genes: glyA (EB241_02180, A0A3N6TXW6)
  (6R)-5,10-methylene-5,6,7,8-tetrahydrofolate + glycine + H2O = (6S)-5,6,7,8-tetrahydrofolate + L-serine [RHEA:15481]

Pathway: glycine biosynthesis (amino-acid biosynthesis) in Erwinia psidii.
